One subsystem of EMBL GEMs Hirschia maritima DSM 19733, a genome-scale metabolic model of Hirschia maritima DSM 19733: 4 reactions and 5 genes.
The model file names no subsystems; reactions are grouped by the subsystem or pathway that their identifiers have in BiGG, VMH, KEGG or MetaCyc, so a group may be only a fragment of its pathway.

- ATP + L-Glutamate + Ammonium => ADP + L-Glutamine + H+ + Phosphate in the cytosol. Glutamine synthetase (EC 6.3.1.2), encoded by WP_018996317.1.
- L-Glutamine + H2O => L-Glutamate + Ammonium in the cytosol. Glutaminase (EC 6.3.5.5), encoded by WP_018998249.1.
- L-Glutamate + H2O + Nicotinamide adenine dinucleotide => 2-Oxoglutarate + H+ + Nicotinamide adenine dinucleotide - reduced + Ammonium in the cytosol. Glutamate dehydrogenase  NAD (EC 1.4.1.4), encoded by WP_018995615.1.
- 2-Oxoglutarate + L-Glutamine + H+ + Nicotinamide adenine dinucleotide phosphate - reduced => 2 L-Glutamate + Nicotinamide adenine dinucleotide phosphate in the cytosol. Glutamate synthase (NADPH) (EC 1.4.1.13), encoded by WP_018997102.1 and WP_018997103.1.

Genes: WP_018996317.1, WP_018995615.1, WP_018998249.1, WP_018997102.1, WP_018997103.1

Subsystem: Glutamate metabolism